A KEGG organism pathway
Organism: Pectobacterium carotovorum subsp. carotovorum PCC21 (Prokaryotes > Bacteria > Enterobacteria > Pectobacterium)
The steps and any description are KEGG's general ones. This genome's genes are matched to them by orthology.

Reactions:
1-Hydroxymethylnaphthalene => 1-Naphthaldehyde. 1-Hydroxymethylnaphthalene + NAD+ <=> 1-Naphthaldehyde + NADH + H+ (R06917, EC 1.1.1.1). Catalysed by S-(hydroxymethyl)glutathione dehydrogenase / alcohol dehydrogenase: PCC21_016730; acetaldehyde dehydrogenase / alcohol dehydrogenase: PCC21_020430.
(2-Naphthyl)methanol => 2-Naphthaldehyde. (2-Naphthyl)methanol + NAD+ <=> 2-Naphthaldehyde + NADH + H+ (R06927, EC 1.1.1.1). Catalysed by S-(hydroxymethyl)glutathione dehydrogenase / alcohol dehydrogenase: PCC21_016730; acetaldehyde dehydrogenase / alcohol dehydrogenase: PCC21_020430.

This pathway is Naphthalene degradation - Pectobacterium carotovorum subsp. carotovorum PCC21.
KEGG pathway pcc00626
Class: Metabolism > Xenobiotics biodegradation and metabolism
